Chlorella Ohadii GEM (fayazsoleymani/c_ohadii_GEM): NAD biosynthesis from 2-amino-3-carboxymuconate semialdehyde
Organism: Chlorella ohadii
3 reactions and 4 genes.
The model file names no subsystems; reactions are grouped by the subsystem or pathway that their identifiers have in BiGG, VMH, KEGG or MetaCyc, so a group may be only a fragment of its pathway.

- 5-phospho-alpha-D-ribose 1-diphosphate [cytoplasm] + quinolinate [cytoplasm] + 2 H+ [cytoplasm] + 0.000328497 prot_KAI7844455.1 [0] -> CO2 [cytoplasm] + beta-nicotinate D-ribonucleotide [cytoplasm] + diphosphate [cytoplasm]. quinolinate phosphoribosyltransferase (decarboxylating);nicotinate-nucleotide pyrophosphorylase;quinolinate phosphoribosyl transferase (decarboxylating) (EC 2.4.2.19), encoded by KAI7843930.1.
- nicotinate adenine dinucleotide + H2O + ATP + L-glutamine -> AMP + NAD+ + diphosphate + H+ + L-glutamate in the cytoplasm. glutamine-dependent NAD(+) synthetase;NAD+ synthetase, glutamine dependent;NAD synthetase (glutamine dependent);glutamine-dependent NAD synthase (EC 6.3.5.1), encoded by KAI7835944.1.
- ATP [mitochondrion] + H+ [mitochondrion] + beta-nicotinate D-ribonucleotide [mitochondrion] -> pmet_NICONUCADENYLYLTRAN-RXN [0]. nicotinamide mononucleotide adenylyltransferase;nicotinate mononucleotide adenylyltransferase;nicotinate nucleotide adenylyltransferase;nicotinate-mononucleotide adenylyltransferase (EC 2.7.7.18), encoded by KAI7842113.1 or KAI7842112.1.

Genes: KAI7843930.1, KAI7835944.1, KAI7842113.1, KAI7842112.1